AGORA2 Bacteroides ovatus ERR2221136: Fructose and mannose metabolism
Organism: Bacteroides ovatus ERR2221136
20 reactions and 25 genes.

- D-Fructose 1-phosphate <=> Dihydroxyacetone phosphate + D-Glyceraldehyde in the cytosol. D-Fructose 1-Phosphate D-Glyceraldehyde-3-Phosphate-Lyase (EC 4.1.2.13), encoded by ERR2221136.contigs.RAST.CDS.3532.
- L-Fuculose 1-phosphate <=> Dihydroxyacetone phosphate + (S)-lactaldehyde in the cytosol. L-fuculose 1-phosphate aldolase (EC 4.1.2.17), encoded by ERR2221136.contigs.RAST.CDS.2781.
- L-Rhamnulose 1-phosphate <=> Dihydroxyacetone phosphate + (S)-lactaldehyde in the cytosol. Rhamnulose-1-phosphate aldolase (EC 4.1.2.19), encoded by ERR2221136.contigs.RAST.CDS.4993.
- L-fucose <=> L-fuculose in the cytosol. L-fucose isomerase (EC 5.3.1.25), encoded by ERR2221136.contigs.RAST.CDS.2780.
- ATP + L-fuculose => ADP + L-Fuculose 1-phosphate + H+ in the cytosol. L-fuculokinase (EC 2.7.1.51), encoded by ERR2221136.contigs.RAST.CDS.2782.
- ATP + D-Mannose => ADP + H+ + D-Mannose 6-phosphate in the cytosol. Hexokinase (D-Mannose:ATP) (EC 2.7.1.1, 2.7.1.7), no gene assigned.
- D-Mannose 6-phosphate <=> D-Fructose 6-phosphate in the cytosol. Mannose-6-Phosphate Isomerase (EC 5.3.1.8), encoded by ERR2221136.contigs.RAST.CDS.2615 or ERR2221136.contigs.RAST.CDS.4178.
- D-Mannose 1-phosphate <=> D-Mannose 6-phosphate in the cytosol. Phosphomannomutase (EC 5.4.2.8), encoded by ERR2221136.contigs.RAST.CDS.2968.
- GDP + H+ + D-Mannose 1-phosphate => GDP-alpha-D-mannose(2-) + phosphate in the cytosol. Mannose-1-Phosphate Guanylyltransferase (GDP) (EC 2.7.7.22), encoded by ERR2221136.contigs.RAST.CDS.1874 or ERR2221136.contigs.RAST.CDS.289.
- GDP-alpha-D-mannose(2-) => GDP-4-dehydro-6-deoxy-alpha-D-mannose(2-) + H2O in the cytosol. GDP-D-Mannose Dehydratase (EC 4.2.1.47), encoded by ERR2221136.contigs.RAST.CDS.705.
- GDP-4-dehydro-6-deoxy-alpha-D-mannose(2-) + H+ + NADPH => GDP-L-fucose(2-) + NADP+ in the cytosol. GDP-L-Fucose Synthase (EC 1.1.1.271), encoded by ERR2221136.contigs.RAST.CDS.704.
- H2O + mannotriose (beta-1,4) <=> D-Galactose + Melibiose in the cytosol. Alpha-galactosidase (EC 3.2.1.22), encoded by ERR2221136.contigs.RAST.CDS.565 or ERR2221136.contigs.RAST.CDS.439 or ERR2221136.contigs.RAST.CDS.1401 or ERR2221136.contigs.RAST.CDS.562 or ERR2221136.contigs.RAST.CDS.1943 or ERR2221136.contigs.RAST.CDS.563.
- D-Mannonate + NAD+ <=> H+ + D-Mannuronic acid + NADH in the cytosol. Mannuronate reductase, no gene assigned.
- D-Mannonate + NADP+ <=> H+ + D-Mannuronic acid + NADPH in the cytosol. Mannuronate reductase, no gene assigned.
- D-Psicose <=> D-Fructose in the cytosol. D-psicose 3-epimerase, no gene assigned.
- ATP + D-Fructose => ADP + D-Fructose 6-phosphate + H+ in the cytosol. Hexokinase (D-Fructose:ATP) (EC 2.7.1.1, 2.7.1.4), encoded by ERR2221136.contigs.RAST.CDS.679 or ERR2221136.contigs.RAST.CDS.3488.
- D-glucose <=> D-Fructose in the cytosol. xylose isomerase (EC 5.3.1.5), encoded by ERR2221136.contigs.RAST.CDS.2074.
- L-Rhamnose <=> L-Rhamnulose in the cytosol. L-rhamnose isomerase (EC 5.3.1.14), encoded by ERR2221136.contigs.RAST.CDS.4991.
- ATP + L-Rhamnulose => ADP + H+ + L-Rhamnulose 1-phosphate in the cytosol. rhamnulokinase (EC 2.7.1.5), encoded by ERR2221136.contigs.RAST.CDS.4990.
- NAD+ + D-glucitol => D-Fructose + H+ + NADH in the cytosol. D-Sorbitol Dehydrogenase (D-Fructose Producing) (EC 1.1.1.14, 1.1.1.15), encoded by ERR2221136.contigs.RAST.CDS.3358 or ERR2221136.contigs.RAST.CDS.4849.